A KEGG organism pathway
Organism: Leptinotarsa decemlineata (Colorado potato beetle) (Eukaryotes > Animals > Insects > Coleoptera)
Derived from the reference map by orthology, which does not show that the pathway is active here.

Reaction sequence 1:
Step 1: L-Leucine <=> 4-Methyl-2-oxopentanoate. L-Leucine + 2-Oxoglutarate <=> 4-Methyl-2-oxopentanoate + L-Glutamate (R01090, EC 2.6.1.42). Catalysed by branched-chain amino acid aminotransferase: Bcat (111507835).
Step 2: 4-Methyl-2-oxopentanoate + Enzyme N6-(lipoyl)lysine => [Dihydrolipoyllysine-residue (2-methylpropanoyl)transferase] S-(3-methylbutanoyl)dihydrolipoyllysine. 4-Methyl-2-oxopentanoate + Thiamin diphosphate <=> 3-Methyl-1-hydroxybutyl-ThPP + CO2 (R07601, EC 1.2.4.4). Catalysed by 2-oxoisovalerate dehydrogenase E1 component subunit alpha: BckdhA (111505244); 2-oxoisovalerate dehydrogenase E1 component subunit beta: 111515588. Then: 3-Methyl-1-hydroxybutyl-ThPP + Enzyme N6-(lipoyl)lysine <=> [Dihydrolipoyllysine-residue (2-methylpropanoyl)transferase] S-(3-methylbutanoyl)dihydrolipoyllysine + Thiamin diphosphate (R07602, EC 1.2.4.4). Catalysed by 2-oxoisovalerate dehydrogenase E1 component subunit alpha: BckdhA; 2-oxoisovalerate dehydrogenase E1 component subunit beta: 111515588.
Step 3: [Dihydrolipoyllysine-residue (2-methylpropanoyl)transferase] S-(3-methylbutanoyl)dihydrolipoyllysine => 3-Methylbutanoyl-CoA + Enzyme N6-(dihydrolipoyl)lysine. 3-Methylbutanoyl-CoA + Enzyme N6-(dihydrolipoyl)lysine <=> CoA + [Dihydrolipoyllysine-residue (2-methylpropanoyl)transferase] S-(3-methylbutanoyl)dihydrolipoyllysine (R04097, EC 2.3.1.168). Catalysed by 2-oxoisovalerate dehydrogenase E2 component (dihydrolipoyl transacylase): Dbct (111515666).
Step 4: Enzyme N6-(dihydrolipoyl)lysine => Enzyme N6-(lipoyl)lysine. Enzyme N6-(dihydrolipoyl)lysine + NAD+ <=> Enzyme N6-(lipoyl)lysine + NADH + H+ (R07618, EC 1.8.1.4). Catalysed by dihydrolipoyl dehydrogenase: 111511659.
Step 5: From the product of step 3: 3-Methylbutanoyl-CoA => 3-Methylcrotonyl-CoA. 3-Methylbutanoyl-CoA + FAD <=> 3-Methylcrotonyl-CoA + FADH2 (R04095, EC 1.3.8.4, 1.3.8.7). Catalysed by acyl-CoA dehydrogenase: 111502638, Mcad (111504851), 111506878; isovaleryl-CoA dehydrogenase: 111513481, 111513542.
Step 6: 3-Methylcrotonyl-CoA => 3-Methylglutaconyl-CoA. ATP + 3-Methylcrotonyl-CoA + HCO3- <=> ADP + Orthophosphate + 3-Methylglutaconyl-CoA (R04138, EC 6.4.1.4). Catalysed by 3-methylcrotonyl-CoA carboxylase alpha subunit: 111511633; 3-methylcrotonyl-CoA carboxylase beta subunit: Mccc2 (111504482).
Step 7: 3-Methylglutaconyl-CoA <=> (S)-3-Hydroxy-3-methylglutaryl-CoA. (S)-3-Hydroxy-3-methylglutaryl-CoA <=> 3-Methylglutaconyl-CoA + H2O (R02085, EC 4.2.1.18). Catalysed by methylglutaconyl-CoA hydratase: 111503789.
Step 8: (S)-3-Hydroxy-3-methylglutaryl-CoA => Acetoacetate. (S)-3-Hydroxy-3-methylglutaryl-CoA <=> Acetyl-CoA + Acetoacetate (R01360, EC 4.1.3.4). Catalysed by hydroxymethylglutaryl-CoA lyase: 111516188.

Further reactions:
  Propanoyl-CoA => (S)-Methylmalonyl-CoA. ATP + Propanoyl-CoA + HCO3- <=> ADP + Orthophosphate + (S)-Methylmalonyl-CoA (R01859, EC 6.4.1.3). Catalysed by propionyl-CoA carboxylase alpha subunit: 111513854; propionyl-CoA carboxylase beta subunit: 111507159.
  3-Methyl-2-oxobutanoic acid + Thiamin diphosphate => 2-Methyl-1-hydroxypropyl-ThPP. 3-Methyl-2-oxobutanoic acid + Thiamin diphosphate <=> 2-Methyl-1-hydroxypropyl-ThPP + CO2 (R07599, EC 1.2.4.4). Catalysed by 2-oxoisovalerate dehydrogenase E1 component subunit alpha: BckdhA; 2-oxoisovalerate dehydrogenase E1 component subunit beta: 111515588.
  2-Methyl-1-hydroxypropyl-ThPP + Enzyme N6-(lipoyl)lysine <=> [Dihydrolipoyllysine-residue (2-methylpropanoyl)transferase] S-(2-methylpropanoyl)dihydrolipoyllysine + Thiamin diphosphate (R07600, EC 1.2.4.4). Catalysed by 2-oxoisovalerate dehydrogenase E1 component subunit alpha: BckdhA; 2-oxoisovalerate dehydrogenase E1 component subunit beta: 111515588.
  (S)-3-Methyl-2-oxopentanoic acid + Thiamin diphosphate => 2-Methyl-1-hydroxybutyl-ThPP. (S)-3-Methyl-2-oxopentanoic acid + Thiamin diphosphate <=> 2-Methyl-1-hydroxybutyl-ThPP + CO2 (R07603, EC 1.2.4.4). Catalysed by 2-oxoisovalerate dehydrogenase E1 component subunit alpha: BckdhA; 2-oxoisovalerate dehydrogenase E1 component subunit beta: 111515588.
  Enzyme N6-(lipoyl)lysine + 2-Methyl-1-hydroxybutyl-ThPP => [Dihydrolipoyllysine-residue (2-methylpropanoyl)transferase] S-(2-methylbutanoyl)dihydrolipoyllysine + Thiamin diphosphate. 2-Methyl-1-hydroxybutyl-ThPP + Enzyme N6-(lipoyl)lysine <=> [Dihydrolipoyllysine-residue (2-methylpropanoyl)transferase] S-(2-methylbutanoyl)dihydrolipoyllysine + Thiamin diphosphate (R07604, EC 1.2.4.4). Catalysed by 2-oxoisovalerate dehydrogenase E1 component subunit alpha: BckdhA; 2-oxoisovalerate dehydrogenase E1 component subunit beta: 111515588.
  [Dihydrolipoyllysine-residue (2-methylpropanoyl)transferase] S-(2-methylbutanoyl)dihydrolipoyllysine => (S)-2-Methylbutanoyl-CoA + Enzyme N6-(dihydrolipoyl)lysine. (S)-2-Methylbutanoyl-CoA + Enzyme N6-(dihydrolipoyl)lysine <=> CoA + [Dihydrolipoyllysine-residue (2-methylpropanoyl)transferase] S-(2-methylbutanoyl)dihydrolipoyllysine (R03174, EC 2.3.1.168). Catalysed by 2-oxoisovalerate dehydrogenase E2 component (dihydrolipoyl transacylase): Dbct.
  (S)-2-Methylbutanoyl-CoA => 2-Methylbut-2-enoyl-CoA. (S)-2-Methylbutanoyl-CoA + Acceptor <=> 2-Methylbut-2-enoyl-CoA + Reduced acceptor (R03172, EC 1.3.8.1, 1.3.8.5, 1.3.8.7). Catalysed by butyryl-CoA dehydrogenase: 111504464, 111506753; acyl-CoA dehydrogenase: 111502638, Mcad, 111506878; short-chain 2-methylacyl-CoA dehydrogenase: 111506372.
  2-Methylbut-2-enoyl-CoA => (2S,3S)-3-Hydroxy-2-methylbutanoyl-CoA. (2S,3S)-3-Hydroxy-2-methylbutanoyl-CoA <=> 2-Methylbut-2-enoyl-CoA + H2O (R04204, EC 4.2.1.17). Catalysed by enoyl-CoA hydratase: 111505520, 111511324; enoyl-CoA hydratase / long-chain 3-hydroxyacyl-CoA dehydrogenase: Mtpalpha (111505103).
  (2S,3S)-3-Hydroxy-2-methylbutanoyl-CoA <=> 2-Methylacetoacetyl-CoA. (2S,3S)-3-Hydroxy-2-methylbutanoyl-CoA + NAD+ <=> 2-Methylacetoacetyl-CoA + NADH + H+ (R04203, EC 1.1.1.178, 1.1.1.35). Catalysed by 3-hydroxyacyl-CoA dehydrogenase: 111509478, 111517440; 3-hydroxyacyl-CoA dehydrogenase / 3-hydroxy-2-methylbutyryl-CoA dehydrogenase: scu (111508946).
  2-Methylacetoacetyl-CoA => Propanoyl-CoA + Acetyl-CoA. Propanoyl-CoA + Acetyl-CoA <=> CoA + 2-Methylacetoacetyl-CoA (R00927, EC 2.3.1.16). Catalysed by acetyl-CoA acyltransferase 2: 111504790, 111504795; acetyl-CoA acyltransferase: Mtpbeta (111502548).
  Acetyl-CoA <=> Acetoacetyl-CoA. 2 Acetyl-CoA <=> CoA + Acetoacetyl-CoA (R00238, EC 2.3.1.16, 2.3.1.9). Catalysed by acetyl-CoA C-acetyltransferase: Acat1 (111510611), Acat2 (111514926); acetyl-CoA acyltransferase 2: 111504790, 111504795; acetyl-CoA acyltransferase: Mtpbeta.
  Acetyl-CoA + Acetoacetyl-CoA => (S)-3-Hydroxy-3-methylglutaryl-CoA. (S)-3-Hydroxy-3-methylglutaryl-CoA + CoA <=> Acetyl-CoA + H2O + Acetoacetyl-CoA (R01978, EC 2.3.3.10). Catalysed by hydroxymethylglutaryl-CoA synthase: Hmgs (111515232).
  [Dihydrolipoyllysine-residue (2-methylpropanoyl)transferase] S-(2-methylpropanoyl)dihydrolipoyllysine => 2-Methylpropanoyl-CoA + Enzyme N6-(dihydrolipoyl)lysine. 2-Methylpropanoyl-CoA + Enzyme N6-(dihydrolipoyl)lysine <=> CoA + [Dihydrolipoyllysine-residue (2-methylpropanoyl)transferase] S-(2-methylpropanoyl)dihydrolipoyllysine (R02662, EC 2.3.1.168). Catalysed by 2-oxoisovalerate dehydrogenase E2 component (dihydrolipoyl transacylase): Dbct.
  2-Methylpropanoyl-CoA => 2-Methylprop-2-enoyl-CoA. 2-Methylpropanoyl-CoA + Acceptor <=> 2-Methylprop-2-enoyl-CoA + Reduced acceptor (R02661, EC 1.3.8.1, 1.3.8.5, 1.3.8.7). Catalysed by butyryl-CoA dehydrogenase: 111504464, 111506753; acyl-CoA dehydrogenase: 111502638, Mcad, 111506878; short-chain 2-methylacyl-CoA dehydrogenase: 111506372.
  2-Methylprop-2-enoyl-CoA => (S)-3-Hydroxyisobutyryl-CoA. 2-Methylprop-2-enoyl-CoA + H2O <=> (S)-3-Hydroxyisobutyryl-CoA (R04224, EC 4.2.1.17). Catalysed by enoyl-CoA hydratase: 111505520, 111511324; enoyl-CoA hydratase / long-chain 3-hydroxyacyl-CoA dehydrogenase: Mtpalpha.
  (S)-3-Hydroxyisobutyryl-CoA => (S)-3-Hydroxyisobutyrate. (S)-3-Hydroxyisobutyryl-CoA + H2O <=> CoA + (S)-3-Hydroxyisobutyrate (R05064, EC 3.1.2.4). Catalysed by 3-hydroxyisobutyryl-CoA hydrolase: 111508664, 111511274, Hibch (111512048), 111512303.
  (S)-3-Hydroxyisobutyrate <=> (S)-Methylmalonate semialdehyde. (S)-3-Hydroxyisobutyrate + NAD+ <=> (S)-Methylmalonate semialdehyde + NADH + H+ (R05066, EC 1.1.1.31). Catalysed by 3-hydroxyisobutyrate/3-hydroxypropionate dehydrogenase: 111505855.
  (S)-Methylmalonate semialdehyde => Methylmalonate. (S)-Methylmalonate semialdehyde + NAD+ + H2O <=> Methylmalonate + NADH + H+ (R03869, EC 1.2.1.3). Catalysed by aldehyde dehydrogenase (NAD+): 111506486, Aldh (111508485), 111509871; aldehyde dehydrogenase family 7 member A1: Aldh7A1 (111518171).
  Methylmalonate => (R)-Methylmalonyl-CoA. Methylmalonate + CoA + ATP <=> (R)-Methylmalonyl-CoA + AMP + Diphosphate (R03383, EC 6.2.1.-). Catalysed by malonyl-CoA/methylmalonyl-CoA synthetase: Acsf3 (111505516).
  3-Methylcrotonyl-CoA <=> 3-Hydroxyisovaleryl-CoA. 3-Hydroxyisovaleryl-CoA <=> 3-Methylcrotonyl-CoA + H2O (R04137, EC 4.2.1.17). Catalysed by enoyl-CoA hydratase: 111505520, 111511324; enoyl-CoA hydratase / long-chain 3-hydroxyacyl-CoA dehydrogenase: Mtpalpha.
  Acetoacetate <=> Acetoacetyl-CoA. Succinyl-CoA + Acetoacetate <=> Succinate + Acetoacetyl-CoA (R00410, EC 2.8.3.5). Catalysed by 3-oxoacid CoA-transferase: SCOT (111513736).
  L-Valine <=> 3-Methyl-2-oxobutanoic acid. L-Valine + 2-Oxoglutarate <=> 3-Methyl-2-oxobutanoic acid + L-Glutamate (R01214, EC 2.6.1.42). Catalysed by branched-chain amino acid aminotransferase: Bcat.
  (R)-3-Amino-2-methylpropanoate <=> 2-Methyl-3-oxopropanoate. (R)-3-Amino-2-methylpropanoate + Pyruvate <=> 2-Methyl-3-oxopropanoate + L-Alanine (R02050, EC 2.6.1.40). Catalysed by alanine-glyoxylate transaminase / (R)-3-amino-2-methylpropionate-pyruvate transaminase: 111503562.
  2-Methyl-3-oxopropanoate => Propanoyl-CoA. 2-Methyl-3-oxopropanoate + CoA + NAD+ <=> Propanoyl-CoA + CO2 + NADH + H+ (R00922, EC 1.2.1.27). Catalysed by malonate-semialdehyde dehydrogenase (acetylating) / methylmalonate-semialdehyde dehydrogenase: 111509331.
  L-Isoleucine <=> (S)-3-Methyl-2-oxopentanoic acid. L-Isoleucine + 2-Oxoglutarate <=> (S)-3-Methyl-2-oxopentanoic acid + L-Glutamate (R02199, EC 2.6.1.42). Catalysed by branched-chain amino acid aminotransferase: Bcat.
  L-3-Aminoisobutanoate <=> (S)-Methylmalonate semialdehyde. L-3-Aminoisobutanoate + 2-Oxoglutarate <=> (S)-Methylmalonate semialdehyde + L-Glutamate (R04188, EC 2.6.1.22). Catalysed by 4-aminobutyrate aminotransferase / (S)-3-amino-2-methylpropionate transaminase: 111511411, 111515695.

The pathway described above: Valine, leucine and isoleucine degradation - Leptinotarsa decemlineata (Colorado potato beetle)
KEGG pathway ldc00280
Class: Metabolism > Amino acid metabolism

Modules complete in this genome:
  Leucine degradation, leucine => acetoacetate + acetyl-CoA (M00036)
